EMBL GEMs Chitinophaga jiangningensis DSM 27406: Xylan Metabolism
Organism: Chitinophaga jiangningensis DSM 27406
6 reactions and 5 genes.
The model file names no subsystems; reactions are grouped by the subsystem or pathway that their identifiers have in BiGG, VMH, KEGG or MetaCyc, so a group may be only a fragment of its pathway.

- H2O + Xylan (4 backbone units, 1 glcur side chain) ⇌ D-Glucuronate + Xylotetraose in the cytosol. Alpha-glucuronidase, de-branching xylan, encoded by WP_073079719.1.
- 3 H2O + Xylotetraose ⇌ 4 D-Xylose in the cytosol. Exo-xylosidase, encoded by WP_073079534.1 or WP_073080086.1.
- 2 H2O + Xylotriose ⇌ 3 D-Xylose in the cytosol. Exo-xylosidase, encoded by WP_073079534.1 or WP_073080086.1.
- H2O + Xylobiose ⇌ 2 D-Xylose in the cytosol. Exo-xylosidase, encoded by WP_073079534.1 or WP_073080086.1.
- H2O + Xylan (12 backbone units, 3 glcur side chain) → Xylan (4 backbone units, 1 glcur side chain) + Xylan (8 backbone units, 2 glcur side chain) in the extracellular space. Xylanase (endo-acting) (extracellular), encoded by WP_073082202.1 or WP_073084908.1.
- H2O + Xylan (8 backbone units, 2 glcur side chain) → 2 Xylan (4 backbone units, 1 glcur side chain) in the extracellular space. Xylanase (endo-acting) (extracellular), encoded by WP_073082202.1 or WP_073084908.1.

Genes: WP_073079719.1, WP_073082202.1, WP_073084908.1, WP_073079534.1, WP_073080086.1